Phosphatidylserine biosynthesis in Suricata suricatta

Class: Phospholipid metabolism. Proteins placed by automatic annotation (unreviewed entries).

Member: L-serine-phosphatidylethanolamine phosphatidyltransferase (EC 2.7.8.29). Genes: PTDSS2 (A0A673TI03)
  a 1,2-diacyl-sn-glycero-3-phosphoethanolamine + L-serine = a 1,2-diacyl-sn-glycero-3-phospho-L-serine + ethanolamine [RHEA:27606]
  1-hexadecanoyl-2-(9Z-octadecenoyl)-sn-glycero-3-phosphoethanolamine + L-serine = 1-hexadecanoyl-2-(9Z-octadecenoyl)-sn-glycero-3-phospho-L-serine + ethanolamine [RHEA:41484]
  1-(1Z-octadecenyl)-2-(5Z,8Z,11Z,14Z- eicosatetraenoyl)-sn-glycero-3-phosphoethanolamine + L-serine = 1-(1Z-octadecenyl)-2-(5Z,8Z,11Z,14Z-eicosatetraenoyl)-sn-glycero-3-phospho-L-serine + ethanolamine [RHEA:41604]
  1-hexadecanoyl-2-(4Z,7Z,10Z,13Z,16Z,19Z-docosahexaenoyl)-sn-glycero-3-phosphoethanolamine + L-serine = 1-hexadecanoyl-2-(4Z,7Z,10Z,13Z,16Z,19Z-docosahexaenoyl)-sn-glycero-3-phosphoserine + ethanolamine [RHEA:41488]
  1-octadecanoyl-2-(9Z-octadecenoyl)-sn-glycero-3-phosphoethanolamine + L-serine = 1-octadecanoyl-2-(9Z-octadecenoyl)-sn-glycero-3-phospho-L-serine + ethanolamine [RHEA:40795]
  1-(1Z-octadecenyl)-2-(4Z,7Z,10Z,13Z,16Z,19Z-docosahexaenoyl)-sn-glycero-3-phosphoethanolamine + L-serine = 1-(1Z-octadecenyl)-2-(4Z,7Z,10Z,13Z,16Z,19Z-docosahexaenoyl)-sn-glycero-3-phospho-L-serine + ethanolamine [RHEA:41496]
  1-octadecanoyl-2-(5Z,8Z,11Z,14Z)-eicosatetraenoyl-sn-glycero-3-phosphoethanolamine + L-serine = 1-octadecanoyl-2-(5Z,8Z,11Z,14Z)-eicosatetraenoyl-sn-glycero-3-phosphoserine + ethanolamine [RHEA:41500]
  1-octadecanoyl-2-(4Z,7Z,10Z,13Z,16Z,19Z-docosahexaenoyl)-sn-glycero-3-phosphoethanolamine + L-serine = 1-octadecanoyl-2-(4Z,7Z,10Z,13Z,16Z,19Z-docosahexaenoyl)-sn-glycero-3-phosphoserine + ethanolamine [RHEA:41492]
  1-(1Z-octadecenyl)-2-(9Z-octadecenoyl)-sn-glycero-3-phosphoethanolamine + L-serine = 1-(1Z-octadecenyl)-2-(9Z-octadecenoyl)-sn-glycero-3-phospho-L-serine + ethanolamine [RHEA:41600]
Member: L-serine-phosphatidylethanolamine phosphatidyltransferase (EC 2.7.8.29). Genes: PTDSS2 (A0A673T5K7)
  a 1,2-diacyl-sn-glycero-3-phosphoethanolamine + L-serine = a 1,2-diacyl-sn-glycero-3-phospho-L-serine + ethanolamine [RHEA:27606]
  1-octadecanoyl-2-(4Z,7Z,10Z,13Z,16Z,19Z-docosahexaenoyl)-sn-glycero-3-phosphoethanolamine + L-serine = 1-octadecanoyl-2-(4Z,7Z,10Z,13Z,16Z,19Z-docosahexaenoyl)-sn-glycero-3-phosphoserine + ethanolamine [RHEA:41492]
  1-octadecanoyl-2-(5Z,8Z,11Z,14Z)-eicosatetraenoyl-sn-glycero-3-phosphoethanolamine + L-serine = 1-octadecanoyl-2-(5Z,8Z,11Z,14Z)-eicosatetraenoyl-sn-glycero-3-phosphoserine + ethanolamine [RHEA:41500]
  1-octadecanoyl-2-(9Z-octadecenoyl)-sn-glycero-3-phosphoethanolamine + L-serine = 1-octadecanoyl-2-(9Z-octadecenoyl)-sn-glycero-3-phospho-L-serine + ethanolamine [RHEA:40795]
  1-hexadecanoyl-2-(4Z,7Z,10Z,13Z,16Z,19Z-docosahexaenoyl)-sn-glycero-3-phosphoethanolamine + L-serine = 1-hexadecanoyl-2-(4Z,7Z,10Z,13Z,16Z,19Z-docosahexaenoyl)-sn-glycero-3-phosphoserine + ethanolamine [RHEA:41488]
  1-(1Z-octadecenyl)-2-(5Z,8Z,11Z,14Z- eicosatetraenoyl)-sn-glycero-3-phosphoethanolamine + L-serine = 1-(1Z-octadecenyl)-2-(5Z,8Z,11Z,14Z-eicosatetraenoyl)-sn-glycero-3-phospho-L-serine + ethanolamine [RHEA:41604]
  1-hexadecanoyl-2-(9Z-octadecenoyl)-sn-glycero-3-phosphoethanolamine + L-serine = 1-hexadecanoyl-2-(9Z-octadecenoyl)-sn-glycero-3-phospho-L-serine + ethanolamine [RHEA:41484]
  1-(1Z-octadecenyl)-2-(4Z,7Z,10Z,13Z,16Z,19Z-docosahexaenoyl)-sn-glycero-3-phosphoethanolamine + L-serine = 1-(1Z-octadecenyl)-2-(4Z,7Z,10Z,13Z,16Z,19Z-docosahexaenoyl)-sn-glycero-3-phospho-L-serine + ethanolamine [RHEA:41496]
  1-(1Z-octadecenyl)-2-(9Z-octadecenoyl)-sn-glycero-3-phosphoethanolamine + L-serine = 1-(1Z-octadecenyl)-2-(9Z-octadecenoyl)-sn-glycero-3-phospho-L-serine + ethanolamine [RHEA:41600]
Member: L-serine-phosphatidylethanolamine phosphatidyltransferase (EC 2.7.8.29). Genes: PTDSS1 (A0A673V6N3)
  a 1,2-diacyl-sn-glycero-3-phosphoethanolamine + L-serine = a 1,2-diacyl-sn-glycero-3-phospho-L-serine + ethanolamine [RHEA:27606]
  a 1,2-diacyl-sn-glycero-3-phosphocholine + L-serine = a 1,2-diacyl-sn-glycero-3-phospho-L-serine + choline [RHEA:45088]
